Nitrogen metabolism in Metschnikowia bicuspidata var. bicuspidata NRRL YB-4993

Class: Energy metabolism. Proteins placed by automatic annotation (unreviewed entries).

Member: glutamate synthase (NADH) (EC 1.4.1.14). Genes: METBIDRAFT_40994 (A0A1A0HBV5)
  2 L-glutamate + NAD(+) = L-glutamine + 2-oxoglutarate + NADH + H(+) [RHEA:13753]
